A KEGG organism pathway
Organism: Ktedonobacteria bacterium brp13 (Prokaryotes > Bacteria > Chloroflexota > unclassified Ktedonobacteria)
The steps and any description are KEGG's general ones. This genome's genes are matched to them by orthology.

Reaction sequence 1
1) D-Galactose <=> alpha-D-Galactose (R10619, EC 5.1.3.3). Catalysed by aldose 1-epimerase: galM (ccbrp13_50200).
2) alpha-D-Galactose => alpha-D-Galactose 1-phosphate. ATP + alpha-D-Galactose <=> ADP + alpha-D-Galactose 1-phosphate (R01092, EC 2.7.1.6). Catalysed by galactokinase: ccbrp13_53030, galK (ccbrp13_68720).
3) alpha-D-Galactose 1-phosphate + UDP-glucose <=> UDP-alpha-D-galactose + D-Glucose 1-phosphate. UDP-glucose + alpha-D-Galactose 1-phosphate <=> D-Glucose 1-phosphate + UDP-alpha-D-galactose (R00955, EC 2.7.7.12). Catalysed by UDPglucose--hexose-1-phosphate uridylyltransferase: galT_1 (ccbrp13_53050), galT_2 (ccbrp13_68710).
4) UDP-alpha-D-galactose <=> UDP-glucose. UDP-glucose <=> UDP-alpha-D-galactose (R00291, EC 5.1.3.2). Catalysed by UDP-glucose 4-epimerase: ccbrp13_27020, galE (ccbrp13_53060).

Further reactions
D-Tagatose 6-phosphate <=> D-Tagatose 1,6-bisphosphate. D-Tagatose 6-phosphate + ATP <=> D-Tagatose 1,6-bisphosphate + ADP (R03236, EC 2.7.1.11, 2.7.1.144). Catalysed by tagatose 6-phosphate kinase: ccbrp13_00970; ATP-dependent phosphofructokinase / diphosphate-dependent phosphofructokinase: ccbrp13_06180, pfp (ccbrp13_65260).
D-Tagatose 1,6-bisphosphate <=> Glycerone phosphate + D-Glyceraldehyde 3-phosphate (R01069, EC 4.1.2.40). Catalysed by tagatose 1,6-diphosphate aldolase: ccbrp13_00960; tagatose 1,6-diphosphate aldolase GatY/KbaY: ccbrp13_01040.
Lactose => alpha-D-Glucose + D-Galactose. Lactose + H2O <=> alpha-D-Glucose + D-Galactose (R01678, EC 3.2.1.23). Catalysed by evolved beta-galactosidase subunit alpha: ccbrp13_61900, ccbrp13_63640.
alpha-D-Glucose <=> alpha-D-Glucose 6-phosphate. ATP + alpha-D-Glucose <=> ADP + alpha-D-Glucose 6-phosphate (R01786, EC 2.7.1.2). Catalysed by glucokinase: glk_1 (ccbrp13_08530), glk_2 (ccbrp13_09830); glucokinase: ccbrp13_26470, glcK (ccbrp13_42640).
alpha-D-Galactosyl-(1->3)-1D-myo-inositol <=> D-Galactose + myo-Inositol. alpha-D-Galactosyl-(1->3)-1D-myo-inositol + H2O <=> myo-Inositol + D-Galactose (R01194, EC 3.2.1.22). Catalysed by alpha-galactosidase: galA (ccbrp13_01510).
Raffinose => Sucrose. Raffinose + H2O <=> D-Galactose + Sucrose (R01103, EC 3.2.1.22). Catalysed by alpha-galactosidase: galA.
Sucrose => D-Glucose + D-Fructose. Sucrose + H2O <=> D-Fructose + D-Glucose (R00801, EC 3.2.1.20). Catalysed by alpha-glucosidase: ccbrp13_02310, ccbrp13_13950, ccbrp13_69790.
Melibiose => D-Galactose + D-Glucose. Melibiose + H2O <=> D-Galactose + D-Glucose (R01101, EC 3.2.1.22). Catalysed by alpha-galactosidase: galA.
Stachyose => D-Galactose + Raffinose. Stachyose + H2O <=> Raffinose + D-Galactose (R03634, EC 3.2.1.22). Catalysed by alpha-galactosidase: galA.
D-Gal alpha 1->6D-Gal alpha 1->6D-Glucose => Melibiose + D-Galactose. D-Gal alpha 1->6D-Gal alpha 1->6D-Glucose + H2O <=> D-Galactose + Melibiose (R05549, EC 3.2.1.22). Catalysed by alpha-galactosidase: galA.
D-Glucose 1-phosphate <=> UDP-glucose. UTP + D-Glucose 1-phosphate <=> Diphosphate + UDP-glucose (R00289, EC 2.7.7.9). Catalysed by UTP--glucose-1-phosphate uridylyltransferase: galU (ccbrp13_46050).
3-beta-D-Galactosyl-sn-glycerol <=> Glycerol + D-Galactose. 3-beta-D-Galactosyl-sn-glycerol + H2O <=> D-Galactose + Glycerol (R01104, EC 3.2.1.22). Catalysed by alpha-galactosidase: galA.
Epimelibiose <=> D-Mannose + D-Galactose. Epimelibiose + H2O <=> D-Mannose + D-Galactose (R01329, EC 3.2.1.22). Catalysed by alpha-galactosidase: galA.
Melibiitol <=> D-Sorbitol + D-Galactose. Melibiitol + H2O <=> D-Sorbitol + D-Galactose (R02926, EC 3.2.1.22). Catalysed by alpha-galactosidase: galA.

Name of this pathway: Galactose metabolism - Ktedonobacteria bacterium brp13
KEGG pathway kbb00052
Class: Metabolism > Carbohydrate metabolism

Modules complete in this genome
Galactose degradation, Leloir pathway, galactose => alpha-D-glucose-1P (M00632)
UDP-Gal biosynthesis, Gal => UDP-Gal (M00554)
